One subsystem of EMBL GEMs Aeromicrobium choanae 9H 4, a genome-scale metabolic model of Aeromicrobium choanae 9H 4: 21 reactions and 13 genes.
The model file names no subsystems; reactions are grouped by the subsystem or pathway that their identifiers have in BiGG, VMH, KEGG or MetaCyc, so a group may be only a fragment of its pathway.

1. Homoserine O trans acetylase, EC 2.3.1.31
   Acetyl-CoA + L-Homoserine <-> CoA + O Acetyl L homoserine  (cytosol)
   Genes: WP_078701352.1

2. O acetylhomoserine  thiol  lyase, EC 2.5.1.49
   Hydrogen sulfide + O Acetyl L homoserine -> Acetate + H+ + L-Homocysteine  (cytosol)
   Genes: WP_078698537.1

3. Adenosylhomocysteinase, EC 3.3.1.1
   S-Adenosyl-L-homocysteine + H2O <-> Adenosine + L-Homocysteine  (cytosol)
   Genes: WP_078698747.1

4. Cystathionine beta synthase, EC 4.2.1.22
   L-Homocysteine + L-Serine -> L-Cystathionine + H2O  (cytosol)
   Genes: WP_078700815.1

5. Cystathionine g lyase, EC 4.4.1.1
   L-Cystathionine + H2O -> 2-Oxobutanoate + L-Cysteine + Ammonium  (cytosol)
   Genes: WP_078698537.1

6. Metb1, EC 2.5.1.48
   L-Cysteine + O Acetyl L homoserine -> Acetate + L-Cystathionine + H+  (cytosol)
   Genes: WP_078698537.1

7. Cystathionine b-lyase, EC 4.4.1.8
   L-Cystathionine + H2O -> L-Homocysteine + Ammonium + Pyruvate  (cytosol)
   Genes: WP_078699759.1

8. Homocysteine S-methyltransferase, EC 2.1.1.10
   S-Adenosyl-L-methionine + L-Homocysteine -> S-Adenosyl-L-homocysteine + H+ + L-Methionine  (cytosol)
   Genes: WP_078701295.1

9. S-adenosylhomocysteine nucleosidase, EC 3.2.2.9
   S-Adenosyl-L-homocysteine + H2O -> Adenine + S-Ribosyl-L-homocysteine  (cytosol)
   Genes: WP_078698754.1

10. Cytosine 5 methyltransferase, EC 2.1.1.37
   S-Adenosyl-L-methionine + Cytosine <-> S-Adenosyl-L-homocysteine + H+ + 5-Methylcytosine  (cytosol)

11. Methionine adenosyltransferase, EC 2.5.1.6
   ATP + H2O + L-Methionine -> S-Adenosyl-L-methionine + Phosphate + Diphosphate  (cytosol)
   Genes: WP_078700936.1

12. Methionine oxidation (spontaneous)
   Hydrogen peroxide + L-Methionine -> H2O + L-Methionine Sulfoxide  (cytosol)
   Genes: none (spontaneous)

13. L-methionine-S-oxide reductase, EC 1.8.4.14
   L-Methionine Sulfoxide + Reduced thioredoxin -> H2O + L-Methionine + Oxidized thioredoxin  (cytosol)
   Genes: (WP_078698908.1 and WP_078699626.1) or (WP_078698908.1 and WP_078700803.1)

14. Methionine oxidation 2 (spontaneous)
   Hydrogen peroxide + L-Methionine -> H2O + L-methionine-R-sulfoxide  (cytosol)
   Genes: none (spontaneous)

15. L-methionine-R-sulfoxide reductase, EC 1.8.4.14
   L-methionine-R-sulfoxide + Reduced thioredoxin -> H2O + L-Methionine + Oxidized thioredoxin  (cytosol)
   Genes: WP_078700828.1

16. Methionine synthase, EC 2.1.1.13
   5-Methyltetrahydrofolate + L-Homocysteine -> H+ + L-Methionine + 5,6,7,8-Tetrahydrofolate  (cytosol)
   Genes: WP_078701174.1

17. METS, EC 2.1.1.13
   5-Methyltetrahydrofolate + L-Homocysteine -> L-Methionine + 5,6,7,8-Tetrahydrofolate  (cytosol)
   Genes: WP_078701174.1

18. O-succinylhomoserine lyase (L-cysteine), EC 2.5.1.48
   L-Cysteine + O-Succinyl-L-homoserine -> L-Cystathionine + H+ + Succinate  (cytosol)
   Genes: WP_078698537.1

19. Homoserine O-succinyltransferase, EC 2.3.1.46
   L-Homoserine + Succinyl-CoA -> CoA + O-Succinyl-L-homoserine  (cytosol)

20. O-succinylhomoserine lyase (H2S), EC 2.5.1.48
   Hydrogen sulfide + O-Succinyl-L-homoserine -> H+ + L-Homocysteine + Succinate  (cytosol)
   Genes: WP_078698537.1

21. O succinylhomoserine lyase  elimination   reversible, EC 4.2.99.9
   H2O + O-Succinyl-L-homoserine -> 2-Oxobutanoate + H+ + Ammonium + Succinate  (cytosol)
   Genes: WP_078698537.1

Genes: WP_078698747.1, WP_078698754.1, WP_078698537.1, WP_078699759.1, WP_078700815.1, WP_078701295.1, WP_078701352.1, WP_078700936.1, WP_078701174.1, WP_078698908.1, WP_078699626.1, WP_078700803.1, WP_078700828.1

Subsystem: Methionine Metabolism